Organism: Streptococcus thermophilus CBC-S77
Source: Streptococcus_thermophilus_CBC_S77_PGDB PathoLogic 1.0 (computationally predicted pathway/genome database)

Reaction steps:
1. ATP + 5-phospho-α-D-ribose 1-diphosphate <=> 1-(5-phospho-β-D-ribosyl)-ATP + diphosphate (EC 2.4.2.17)
   enzyme: ATP phosphoribosyltransferase, encoded by hisG (NDNNOAAD_00263)
   enzyme: ATP phosphoribosyltransferase regulatory subunit, encoded by hisZ (NDNNOAAD_00264)
2. 1-(5-phospho-β-D-ribosyl)-ATP + H2O => 1-(5-phospho-β-D-ribosyl)-AMP + diphosphate + H+ (EC 3.6.1.31)
   enzyme: Phosphoribosyl-ATP pyrophosphatase, encoded by hisE (NDNNOAAD_00256)
3. 1-(5-phospho-β-D-ribosyl)-AMP + H2O => 1-(5-phospho-β-D-ribosyl)-5-[(5-phosphoribosylamino)methylideneamino]imidazole-4-carboxamide (EC 3.5.4.19)
   enzyme: Phosphoribosyl-AMP cyclohydrolase, encoded by hisI (NDNNOAAD_00257)
4. 1-(5-phospho-β-D-ribosyl)-5-[(5-phosphoribosylamino)methylideneamino]imidazole-4-carboxamide => phosphoribulosylformimino-AICAR-phosphate (EC 5.3.1.16)
   enzyme: 1-(5-phosphoribosyl)-5-[(5- phosphoribosylamino)methylideneamino] imidazole-4-carboxamide isomerase, encoded by hisA (NDNNOAAD_00259)
5. phosphoribulosylformimino-AICAR-phosphate + L-glutamine => H+ + L-glutamate + D-erythro-1-(imidazol-4-yl)-glycerol 3-phosphate + 5-amino-1-(5-phospho-D-ribosyl)imidazole-4-carboxamide (EC 4.3.2.10)
   enzyme: Imidazole glycerol phosphate synthase subunit HisF, encoded by hisF (NDNNOAAD_00258)
   enzyme: Imidazole glycerol phosphate synthase subunit HisH, encoded by hisH (NDNNOAAD_00260)
6. D-erythro-1-(imidazol-4-yl)-glycerol 3-phosphate => 3-(imidazol-4-yl)-2-oxopropyl phosphate + H2O (EC 4.2.1.19)
   enzyme: Imidazoleglycerol-phosphate dehydratase, encoded by hisB (NDNNOAAD_00261)
7. 3-(imidazol-4-yl)-2-oxopropyl phosphate + L-glutamate <=> L-histidinol phosphate + 2-oxoglutarate (EC 2.6.1.9)
   enzyme: Histidinol-phosphate aminotransferase, encoded by hisC (NDNNOAAD_00265)
8. L-histidinol phosphate + H2O => histidinol + phosphate (EC 3.1.3.15)
   enzyme: Histidinol-phosphatase, encoded by hisK (NDNNOAAD_00768)
9. histidinol + NAD+ <=> H+ + histidinal + NADH (EC 1.1.1.23)
   part of the overall reaction histidinol + 2 NAD+ + H2O => L-histidine + 2 NADH + 3 H+
   enzyme: Histidinol dehydrogenase, encoded by hisD (NDNNOAAD_00262)
10. histidinal + NAD+ + H2O => 2 H+ + L-histidine + NADH (EC 1.1.1.23)
   part of the overall reaction histidinol + 2 NAD+ + H2O => L-histidine + 2 NADH + 3 H+
   enzyme: Histidinol dehydrogenase, encoded by hisD (NDNNOAAD_00262)

Genes (11): hisG, hisZ, hisE, hisI, hisA, hisF, hisH, hisB, hisC, hisK, hisD

This is the pathway L-histidine biosynthesis

Identifier: HISTSYN-PWY
Pathway class: L-histidine Biosynthesis
Linked pathways: 5-amino-1-(5-phospho-D-ribosyl)imidazole-4-carboxamide -> Inosine-5'-phosphate Biosynthesis; 5-phospho-α-D-ribose 1-diphosphate -> PRPP biosynthesis
Evidence: computational
